MapMan bin: Protein biosynthesis > translation elongation > eEF2 mRNA-translocation factor activity > mRNA-translocation factor (eEF2)
Species: Vaccinium macrocarpon
Database: MapMan bin assignment (PLAZA 5.0)
Identifier: 17.5.2.1
Parent bin: Protein biosynthesis > translation elongation > eEF2 mRNA-translocation factor activity

Genes assigned to this bin (1):
- vmacro11672
